Pyruvate oxidation in Gallibacterium anatis UMN179

Genome GCF_000209675.1 (Gammaproteobacteria); 3 of 10 orthologous groups present.

- AceF, Pyruvate/2-oxoglutarate dehydrogenase complex, dihydrolipoamide acyltransferase (E2) component (COG0508; EC 2.3.1.12): UMN179_RS01945 (WP_013745218.1, 403 aa), UMN179_RS10985 (WP_013746953.1, 637 aa)
- PflD, Pyruvate-formate lyase (COG1882; EC 2.3.1.54): UMN179_RS09645 (WP_013746695.1, 770 aa)
- AceE, Pyruvate dehydrogenase complex, dehydrogenase (E1) component (COG2609; EC 1.2.4.1): UMN179_RS10980 (WP_013746952.1, 887 aa)
Not found in this genome: AcoB (COG0022), PorA (COG0674), PorB (COG1013), PorG (COG1014), AcoA (COG1071), PorD (COG1144), PDC1 (COG3961)
